Organism: Amphritea japonica ATCC BAA-1530. Proteins placed by automatic annotation (unreviewed entries).

Sub-pathway: AMP from ADP
Step 1 of 1: adenylate kinase (EC 2.7.4.3). Genes: adk (AMJAP_2770, A0A7R6PFL7)
  AMP + ATP = 2 ADP [RHEA:12973]

Sub-pathway: AMP from adenine
Step 1 of 1: adenine phosphoribosyltransferase (EC 2.4.2.7). Genes: apt (AMJAP_1860, A0A7R6PCE2)
  AMP + diphosphate = 5-phospho-alpha-D-ribose 1-diphosphate + adenine [RHEA:16609]

Pathway: AMP biosynthesis via salvage pathway (purine metabolism) in Amphritea japonica ATCC BAA-1530.
